Bile acid biosynthesis in Dicentrarchus labrax

Class: Lipid metabolism. Proteins placed by automatic annotation (unreviewed entries).

Member: cholesterol 7alpha-monooxygenase (EC 1.14.14.23). Genes: CYP7A1 (A0A172EAL8), LOC127369916 (A0A8C4D719)
  cholesterol + reduced [NADPH--hemoprotein reductase] + O2 = 7alpha-hydroxycholesterol + oxidized [NADPH--hemoprotein reductase] + H2O + H(+) [RHEA:21812]
Other members. Genes: LOC127369916 (A0A8C4D5J2)
